Organism: Solanum lycopersicum
Source: MapMan bin assignment (MapMan store resource 539)

Genes assigned to this bin (1):
- LOC101250287 (probable GTP diphosphokinase CRSH, chloroplastic)

MapMan bin: Multi-process regulation > ppGpp (hyperphosphorylated guanylate) signalling > ppGpp synthetase (CRSH)
Identifier: 27.13.1
Parent bin: Multi-process regulation > ppGpp (hyperphosphorylated guanylate) signalling
